Pyruvate oxidation in Chakrabartyella piscis BP5G

Genome GCF_030067835.1 (Clostridia); 8 of 10 orthologous groups present.

- AcoB, Pyruvate/2-oxoglutarate/acetoin dehydrogenase complex, dehydrogenase (E1) component, beta subunit (COG0022; EC 1.2.4.1): MJY40_RS04640 (WP_317855879.1, 325 aa), MJY40_RS11290 (WP_317854343.1, 327 aa)
- AceF, Pyruvate/2-oxoglutarate dehydrogenase complex, dihydrolipoamide acyltransferase (E2) component (COG0508; EC 2.3.1.12): MJY40_RS04645 (WP_317855880.1, 427 aa), MJY40_RS11280 (WP_317854341.1, 575 aa), MJY40_RS11285 (WP_317854342.1, 450 aa)
- PorA, Pyruvate:ferredoxin oxidoreductase or related 2-oxoacid:ferredoxin oxidoreductase, alpha subunit (COG0674; EC 1.2.7.1): MJY40_RS00735 (WP_317855180.1, 352 aa), MJY40_RS01160 (WP_317855260.1, 353 aa), MJY40_RS01320 (WP_317855290.1, 1169 aa), MJY40_RS05185 (WP_317855986.1, 53 aa), MJY40_RS05190 (WP_317855987.1, 346 aa), MJY40_RS08995 (WP_317853910.1, 352 aa), MJY40_RS10230 (WP_317854147.1, 1172 aa)
- PorB, Pyruvate:ferredoxin oxidoreductase or related 2-oxoacid:ferredoxin oxidoreductase, beta subunit (COG1013; EC 1.2.7.1): MJY40_RS00740 (WP_317855181.1, 248 aa), MJY40_RS01165 (WP_317855261.1, 247 aa), MJY40_RS01320 (WP_317855290.1, 1169 aa), MJY40_RS05195 (WP_317855988.1, 300 aa), MJY40_RS08990 (WP_317853909.1, 250 aa), MJY40_RS10230 (WP_317854147.1, 1172 aa)
- PorG, Pyruvate:ferredoxin oxidoreductase or related 2-oxoacid:ferredoxin oxidoreductase, gamma subunit (COG1014; EC 1.2.7.1): MJY40_RS00745 (WP_317855182.1, 181 aa), MJY40_RS01170 (WP_317855262.1, 177 aa), MJY40_RS01320 (WP_317855290.1, 1169 aa), MJY40_RS05175 (WP_317855984.1, 187 aa), MJY40_RS08985 (WP_317853908.1, 182 aa), MJY40_RS10230 (WP_317854147.1, 1172 aa)
- AcoA, TPP-dependent pyruvate or acetoin dehydrogenase subunit alpha (COG1071; EC 1.2.4.1): MJY40_RS04635 (WP_317855878.1, 348 aa), MJY40_RS11295 (WP_317854344.1, 325 aa)
- PorD, Pyruvate:ferredoxin oxidoreductase or related 2-oxoacid:ferredoxin oxidoreductase, delta subunit (COG1144; EC 1.2.7.1): MJY40_RS05180 (WP_317855985.1, 101 aa), MJY40_RS14950 (WP_317854977.1, 312 aa)
- PflD, Pyruvate-formate lyase (COG1882; EC 2.3.1.54): MJY40_RS01070 (WP_317855243.1, 827 aa), MJY40_RS01105 (WP_317855250.1, 829 aa), MJY40_RS04390 (WP_317855832.1, 732 aa), MJY40_RS12540 (WP_317854546.1, 779 aa)
Not found in this genome: AceE (COG2609), PDC1 (COG3961)
